MapMan bin: Protein homeostasis > proteolysis > metallopeptidase activities > M16 families > peptidase (Nardilysin-like)
Species: Glycine max
Database: MapMan bin assignment (PLAZA 5.0)
Identifier: 19.4.5.4.2
Parent bin: Protein homeostasis > proteolysis > metallopeptidase activities > M16 families

Genes assigned to this bin (4):
LOC100799924 LOC100804856 LOC100797049 LOC100788622
